# Sulfur relay system - Poseidonibacter parvus
KEGG pathway alp04122
Organism: Poseidonibacter parvus (Prokaryotes > Bacteria > Campylobacterota > Poseidonibacter)
Genes are placed on KEGG's reference pathway by orthology. The organism may not use every step.
Class: Genetic Information Processing > Folding, sorting and degradation

## Interactions and regulation (reference wiring, genes placed by orthology)
Key: -> activation, -| inhibition, => induced expression, =| repressed expression, --- binding, -+- dissociation, ..> indirect effect, -/- lost interaction, ... state change.
LPB137_04085 [iscS] -> LPB137_13830 [TST]
LPB137_11720 [moaD] --- LPB137_06675 [moeB]/LPB137_11095 [moeZR]
LPB137_11720 [moaD] -> LPB137_11715 [MOCS2B]
LPB137_04085 [iscS] -> LPB137_06675 [moeB]/LPB137_11095 [moeZR]
LPB137_04085 [iscS] -> LPB137_06225 [thiI]

## Genes
LPB137_04085: cysteine desulfurase, NifS family [K04487; EC 2.8.1.7]
LPB137_13830: hypothetical protein [K01011; EC 2.8.1.1, 2.8.1.2]
LPB137_03240: tRNA 2-thiouridine(34) synthase MnmA [K00566; EC 2.8.1.13]
LPB137_03245: tRNA 2-thiouridine(34) synthase MnmA [K00566; EC 2.8.1.13]
LPB137_11715: molybdenum cofactor biosynthesis protein MoaE [K03635; EC 2.8.1.12]
LPB137_02540: cyclic pyranopterin phosphate synthase [K03639; EC 4.1.99.22]
LPB137_11720: molybdopterin synthase sulfur carrier subunit [K03636]
LPB137_06675: thiamine biosynthesis protein ThiF [K21029; EC 2.7.7.80]
LPB137_11095: sulfurtransferase [K21147; EC 2.7.7.80, 2.7.7.-, 2.8.1.11, 2.8.1.-]
LPB137_13660: molybdenum cofactor biosynthesis protein C [K03637; EC 4.6.1.17]
LPB137_06720: molybdopterin adenylyltransferase [K03831; EC 2.7.7.75]
LPB137_06225: tRNA 4-thiouridine(8) synthase ThiI [K03151; EC 2.8.1.4]
LPB137_13855: thiamine biosynthesis protein ThiS [K03154]
